Organism: Cardamine hirsuta
Source: MapMan bin assignment (PLAZA 5.0)

Genes assigned to this bin (3):
- CARHR003310
- CARHR179210
- CARHR179220

MapMan bin: External stimuli response > toxic compounds > arsenic > glutathione-mediated detoxification > phytochelatin synthase (PCS)
Identifier: 26.7.2.3.1
Parent bin: External stimuli response > toxic compounds > arsenic > glutathione-mediated detoxification
